Dopamine Neurotransmitter Release Cycle

Organism: Bos taurus
Source: Reactome R-BTA-212676; GO: neurotransmitter transport (GO:0006836)

Inferred computationally, by protein orthology, from the curated human pathway; names of forms and residue numbers follow that pathway's proteins.

Part of: Neurotransmitter release cycle

References, PMID: 16613554

Steps, following the curated links (steps without a link are placed after those that make their inputs):

(1) Loading of dopamine into synaptic veiscles
Inputs: DA [cytosol]
Outputs: DA [clathrin-sculpted monoamine transport vesicle lumen]
Enzyme or catalyst: SLC18A2 [clathrin-sculpted monoamine transport vesicle membrane], monoamine transmembrane transporter activity
Where:
  DA = dopaminium(1+)
References, PMID: 17766642, 8095030
Follows, from another pathway: Dopa is decarboxylated to dopamine (in Catecholamine biosynthesis)
Next: step 2
Leads on, in another pathway, to: Noradrenalin synaptic vesicle docking and priming (in Norepinephrine Neurotransmitter Release Cycle); Dopamine is oxidised to noradrenaline (in Catecholamine biosynthesis)

(2) Dopamine synaptic vesicle docking and priming
Inputs: RIMS1:UNC13B:BZRAP1:Alpha-liprin [plasma membrane] + Synapsin [clathrin-sculpted monoamine transport vesicle membrane] + SNAP25 {S-palmitoyl-L-cysteine at 85, S-palmitoyl-L-cysteine at 88, S-palmitoyl-L-cysteine at 90, S-palmitoyl-L-cysteine at 92} [plasma membrane] + Dopamine loaded synaptic vesicle [clathrin-sculpted monoamine transport vesicle membrane] + CPLX1 [cytosol] + STXBP1-1 [cytosol] + STX1A [plasma membrane]
Outputs: Docked dopamine loaded synaptic vesicle [plasma membrane]
Enzyme or catalyst: Dopamine loaded synaptic vesicle [clathrin-sculpted monoamine transport vesicle membrane], SNARE binding
Positive regulators: LIN7:CASK:APBA1 [plasma membrane]
Where:
  RIMS1:UNC13B:BZRAP1:Alpha-liprin = complex of UNC13B, Ghost homologue of BZRAP1, Alpha-liprins, RIMS1
  Alpha-liprins = any of PPFIA1, PPFIA2, PPFIA3, PPFIA4
  Synapsin = any of SYN1
  Dopamine loaded synaptic vesicle = complex of SLC18A2, DA, RAB3A, SYT1, VAMP2
  Docked dopamine loaded synaptic vesicle = complex of RIMS1:UNC13B:BZRAP1:Alpha-liprin, Synapsin, SNAP25 {S-palmitoyl-L-cysteine at 85, S-palmitoyl-L-cysteine at 88, S-palmitoyl-L-cysteine at 90, S-palmitoyl-L-cysteine at 92}, Dopamine loaded synaptic vesicle, CPLX1, STXBP1-1, STX1A
  LIN7:CASK:APBA1 = complex of A0A3Q1MLH9, CASK, LIN7A,B,C
  LIN7A,B,C = any of LIN7A, LIN7B, LIN7C
References, PMID: 10449403, 17989281, 18617632, 10440375, 11797009, 16732694, 10748113, 15935055, 22026965, 21241895, 9701566
Next: step 3

(3) Release of docked dopamine loaded synaptic vesicle
Inputs: Docked dopamine loaded synaptic vesicle [plasma membrane]
Outputs: DA [extracellular region] + SLC18A2 [plasma membrane] + RIMS1:UNC13B:BZRAP1:Alpha-liprin [plasma membrane] + Synapsin [clathrin-sculpted monoamine transport vesicle membrane] + SYT1 [plasma membrane] + SNARE complex [plasma membrane] + CPLX1 [cytosol] + RAB3A [plasma membrane] + STXBP1-1 [cytosol]
Enzyme or catalyst: Docked dopamine loaded synaptic vesicle [plasma membrane], SNARE binding
Where:
  SNARE complex = complex of VAMP2, SNAP25 {S-palmitoyl-L-cysteine at 85, S-palmitoyl-L-cysteine at 88, S-palmitoyl-L-cysteine at 90, S-palmitoyl-L-cysteine at 92}, STX1A
References, PMID: 17891149, 12519779, 17478680

(4) LIN7, CASK and APBA1 bind
Inputs: A0A3Q1MLH9 [cytosol] + CASK [cytosol] + LIN7A,B,C [plasma membrane]
Outputs: LIN7:CASK:APBA1 [plasma membrane]
References, PMID: 9753324

Members (20): A0A3Q1MLH9, CASK, CPLX1, LIN7A, LIN7B, LIN7C, PPFIA1, PPFIA2, PPFIA3, PPFIA4, RAB3A, RIMS1, SLC18A2, SNAP25, STX1A, STXBP1, SYN1, SYT1, UNC13B, VAMP2